Pathway: Folate transport and metabolism - Ursus maritimus (polar bear)
KEGG pathway umr04981
Organism: Ursus maritimus (polar bear) (Eukaryotes > Animals > Mammals > Carnivora)
The steps and any description are KEGG's general ones. This genome's genes are matched to them by orthology.
Class: Organismal Systems > Digestive system

Genes
* 103663014: dihydrofolate reductase-like [K00287; EC 1.5.1.3]
* DHFR (103681471): dihydrofolate reductase [K00287; EC 1.5.1.3]
* MTHFD1 (103672303): C-1-tetrahydrofolate synthase, cytoplasmic [K00288; EC 1.5.1.5, 3.5.4.9, 6.3.4.3]
* BHMT (103681460): betaine--homocysteine S-methyltransferase 1 [K00544; EC 2.1.1.5]
* BHMT2 (103681494): LOW QUALITY PROTEIN: S-methylmethionine--homocysteine S-methyltransferase BHMT2 [K00547; EC 2.1.1.10]
* MTR (103662006): methionine synthase isoform X1 [K00548; EC 2.1.1.13]
* TYMS (103664709): thymidylate synthase [K00560; EC 2.1.1.45]
* SHMT2 (103656463): serine hydroxymethyltransferase, mitochondrial [K00600; EC 2.1.2.1]
* SHMT1 (103658499): serine hydroxymethyltransferase, cytosolic [K00600; EC 2.1.2.1]
* FPGS (103670449): folylpolyglutamate synthase, mitochondrial isoform X1 [K01930; EC 6.3.2.17]
* MTHFS (103660242): 5-formyltetrahydrofolate cyclo-ligase isoform X1 [K01934; EC 6.3.3.2]
* SLCO1B3 (103677808): solute carrier organic anion transporter family member 1B3 [K05043]
* ABCC1 (103668839): multidrug resistance-associated protein 1 isoform X1 [K05665; EC 7.6.2.3]
* ABCC2 (103658893): canalicular multispecific organic anion transporter 1 [K05666]
* ABCC3 (103660879): ATP-binding cassette sub-family C member 3 [K05667]
* ABCC5 (103676089): multidrug resistance-associated protein 5 isoform X2 [K05668]
* ABCC4 (103657592): multidrug resistance-associated protein 4 [K05673]
* ABCG2 (103677889): broad substrate specificity ATP-binding cassette transporter ABCG2 isoform X1 [K05681]
* SLC22A6 (103678245): solute carrier family 22 member 6 [K08203]
* SLC22A8 (103678210): LOW QUALITY PROTEIN: solute carrier family 22 member 8 [K08205]
* 103678020: folate receptor beta [K13649]
* 103678021: folate receptor alpha [K13649]
* 103678106: LOW QUALITY PROTEIN: folate receptor beta-like [K13649]
* SLCO2B1 (103678057): solute carrier organic anion transporter family member 2B1 [K14352]
* FOLH1B (103675371): putative N-acetylated-alpha-linked acidic dipeptidase isoform X1 [K14592; EC 3.4.17.21]
* SLC19A1 (103680684): reduced folate transporter [K14609]
* SLC46A1 (103667230): proton-coupled folate transporter [K14613]
* MTHFR (103666650): methylenetetrahydrofolate reductase isoform X1 [K25004; EC 1.5.1.53]
